# Sphingolipid metabolism - Cellulosilyticum lentocellum
KEGG pathway cle00600
Organism: Cellulosilyticum lentocellum (Prokaryotes > Bacteria > Clostridia > Cellulosilyticum)
Projected from a reference pathway through KEGG orthologs, so not all of it need apply to this organism.
Class: Metabolism > Lipid metabolism

[Reactions]
  Digalactosylceramide => Galactosylceramide. Digalactosylceramide + H2O <=> Galactosylceramide + D-Galactose (R04019, EC 3.2.1.22). Catalysed by alpha-galactosidase: Clole_3366, Clole_3367, Clole_3326.
  Lactosylceramide => Glucosylceramide. Lactosylceramide + H2O <=> Glucosylceramide + D-Galactose (R03355, EC 3.2.1.23). Catalysed by beta-galactosidase: Clole_0250, Clole_3323, Clole_0249.
  alpha-D-Galactosyl-(1->4)-beta-D-galactosyl-(1->4)-beta-D-glucosyl-(1<->1)-ceramide => Lactosylceramide. alpha-D-Galactosyl-(1->4)-beta-D-galactosyl-(1->4)-beta-D-glucosyl-(1<->1)-ceramide + H2O <=> D-Galactose + Lactosylceramide (R03618, EC 3.2.1.22). Catalysed by alpha-galactosidase: Clole_3366, Clole_3367, Clole_3326.
